EMBL GEMs Oceanococcus atlanticus 22II S10r2, a genome-scale metabolic model of Oceanococcus atlanticus 22II S10r2: subsystems with one or two reactions
The model file names no subsystems; reactions are grouped by the subsystem or pathway that their identifiers have in BiGG, VMH, KEGG or MetaCyc, so a group may be only a fragment of its pathway.

Benzoate degradation
1. 3-oxoadipyl-CoA thiolase (3OXCOAT), EC 2.3.1.174
   CoA + 3-Oxoadipyl-CoA → Acetyl-CoA + Succinyl-CoA  (cytosol)
   Genes: WP_083559188.1 or WP_083562001.1

Butanoate metabolism
1. 4-hydroxybutanoyl-CoA dehydratase (4HBCOAH)
   4-Hydroxybutanoyl-CoA → H2O + Vinylacetyl-CoA  (cytosol)
   Genes: WP_083562164.1
2. HCO3 equilibration reaction (HCO3E), EC 4.2.1.1
   CO2 + H2O ⇌ H+ + Bicarbonate  (cytosol)
   Genes: WP_083563415.1 (can also be spontaneous)

Aminosugars metabolism
1. Phosphoacetylglucosamine mutase (ACGAMPM), EC 5.4.2.3
   N-Acetyl-D-glucosamine 6-phosphate ⇌ N-Acetyl-D-glucosamine 1-phosphate  (cytosol)

Propanoate metabolism
1. Acetyl-CoA synthase (propionate) (ACS2), EC 6.2.1.17
   ATP + CoA + Propionate (n-C3:0) → AMP + Propanoyl-CoA + Diphosphate  (cytosol)
   Genes: WP_083559001.1 or WP_083560964.1
2. Propionyl-CoA carboxylase (PPCOAC), EC 6.4.1.3
   ATP + Bicarbonate + Propanoyl-CoA → ADP + H+ + (S)-Methylmalonyl-CoA + Phosphate  (cytosol)
   Genes: (WP_083559132.1 and WP_083562356.1) or (WP_083559133.1 and WP_083559134.1) or (WP_083559133.1 and WP_083562356.1)

Nucleotides and nucleic acids
1. Deoxycytidine kinase (ADADir), EC 2.7.1.145, 2.7.1.213, 2.7.1.74
   ATP + Deoxycytidine → ADP + DCMP + H+  (cytosol)

Nucleotide Metabolism
1. Adenylate kinase (Inorganic triphosphate) (ADK2), EC 2.7.4.3
   AMP + Inorganic triphosphate ⇌ ADP + Diphosphate  (cytosol)
   Genes: WP_083560047.1
2. CTP synthase  NH3 (CTPS1), EC 6.3.4.2
   ATP + Ammonium + UTP → ADP + CTP + 2 H+ + Phosphate  (cytosol)
   Genes: WP_083561230.1

Nucleotides
1. Adenylate kinase (d form) (ADKd)
   DAMP + DATP ⇌ 2 DADP  (cytosol)
   Genes: WP_083560047.1
2. Sulfate adenylyltransferase (SADT), EC 2.7.7.4
   ATP + H+ + Sulfate → Adenosine 5'-phosphosulfate + Diphosphate  (cytosol)
   Genes: WP_083559220.1

Purine synthesis
1. Adenosine kinase (ADNK3)
   Adenosine + GTP → AMP + GDP + H+  (cytosol)
   Genes: WP_083561678.1
2. Adenosine kinase (ADNK4)
   Adenosine + DGTP → AMP + DGDP + H+  (cytosol)
   Genes: WP_083561678.1

Coenzymes and prosthetic groups
1. 4 amino 5 hydroxymethyl 2 methylpyrimidine synthetase (AHMMPS_1)
   5-amino-1-(5-phospho-D-ribosyl)imidazole + H2O → 4-Amino-5-hydroxymethyl-2-methylpyrimidine + Glycolaldehyde + 0.5 O2 + Phosphate  (cytosol)
   Genes: WP_083560028.1

IMP Biosynthesis
1. Phosphoribosylaminoimidazole carboxylase (AIRCr), EC 4.1.1.21
   5-amino-1-(5-phospho-D-ribosyl)imidazole + CO2 ⇌ 5-amino-1-(5-phospho-D-ribosyl)imidazole-4-carboxylate + H+  (cytosol)
   Genes: WP_083563115.1 and WP_083563288.1

Glycerolipid metabolism
1. Alcohol dehydrogenase  glycerol  NADP (ALCD19y), EC 1.1.1.72
   D-Glyceraldehyde + H+ + NADPH → Glycerol + NADP+  (cytosol)
   Genes: WP_083563397.1
2. D-Glyceraldehyde dehydrogenase (GLYALDDr), EC 1.2.1.3
   D-Glyceraldehyde + H2O + NAD+ → (R)-Glycerate + 2 H+ + NADH  (cytosol)
   Genes: WP_083560924.1

Redox Metabolism
1. Aldehyde dehydrogenase  formaldehyde  NAD (ALDD1), EC 1.2.1.46
   Formaldehyde + H2O + NAD+ → Formate + 2 H+ + NADH  (cytosol)
   Genes: WP_083560924.1

Ubiquinone Biosynthesis
1. S-adenosylmethione:2-demthylmenaquinone methyltransferase (menaquinone 8) (AMMQT8)
   2-Demethylmenaquinone 8 + S-Adenosyl-L-methionine + H+ → S-Adenosyl-L-homocysteine + Menaquinol 8  (cytosol)
   Genes: WP_083563455.1

Alternate Carbon and Nitrogen source, Amines and Polyamines Metabolism
1. Betaine-aldehyde dehydrogenase (BETALDHy), EC 1.2.1.8
   Betaine aldehyde + H2O + NADP+ → Glycine betaine + 2 H+ + NADPH  (cytosol)
2. CHOLINE-SULFATASE-RXN (CHOLSH), EC 3.1.6.6
   H2O + Choline sulfate → Choline + H+ + Sulfate  (cytosol)
   Genes: WP_083559056.1

Aromatic Compounds Degradation, Toluene Pathway
1. Catechol 2 3 dioxygenase (CAT23DOX), EC 1.13.11.2
   O2 + Catechol → 2-Hydroxymuconate semialdehyde  (cytosol)
2. 2 hydroxymuconic semi aldehyde (HMSH), EC 3.7.1.9
   H2O + 2-Hydroxymuconate semialdehyde → Formate + 2 H+ + 2-Oxopent-4-enoate  (cytosol)
   Genes: WP_083561605.1

Cellulose Metabolism
1. Cellobiose phosphorylase (CEPA), EC 2.4.1.20
   Phosphate + Cellobiose ⇌ D-Glucose 1-phosphate + D-Glucose  (cytosol)

Other Amino Acid Metabolism
1. Choline dehydrogenase (CHOLD), EC 1.1.1.1
   Choline + NAD+ → Betaine aldehyde + H+ + NADH  (cytosol)
   Genes: WP_083561068.1 or WP_083561077.1 or WP_083562161.1

Transport, ABC system
1. Choline sulfate ABC transporter (CHOLSabc)
   ATP [cytosol] + H2O [cytosol] + Choline sulfate [periplasm] → ADP [cytosol] + H+ [cytosol] + Phosphate [cytosol] + Choline sulfate [cytosol]

Folate biosynthesis
1. Dihydroneopterin aldolase (DHNPA_1)
   Dihydroneopterin → Glycolaldehyde + 2 Amino 4 hydroxy 6 hydroxymethyl 7 8 dihydropteridine  (cytosol)
2. Dihydropteroate synthase (DHPS)
   4-Aminobenzoate + 2 Amino 4 hydroxy 6 hydroxymethyl 7 8 dihydropteridine → Dihydropteroate + H2O  (cytosol)
   Genes: WP_083559108.1

Riboflavin metabolism
1. GTP cyclohydrolase II (GTPCII)
   GTP + 3 H2O → Formate + 2 H+ + Diphosphate + 2 5 Diamino 6 hydroxy 4 5 phosphoribosylamino pyrimidine  (cytosol)
   Genes: WP_083562372.1 or WP_083562573.1
2. Diaminohydroxyphosphoribosylaminopyrimidine deaminase (DHPPDA)
   H+ + H2O + 2 5 Diamino 6 hydroxy 4 5 phosphoribosylamino pyrimidine → 5-Amino-6-(5'-phosphoribosylamino)uracil + Ammonium  (cytosol)
   Genes: WP_083562577.1

Wood Ljungadhl Pathway
1. Formate Dehydrogenase(Ferredoxin dependent) (FDH7)
   CO2 + H+ + Ferredoxin (reduced form 4:2) → Formate + Ferredoxin (oxidized form 4:2)  (cytosol)
   Genes: WP_083562755.1

Glycolysis
1. GADktpp, EC 1.1.99.3
   FAD [cytosol] + D-Gluconate [periplasm] ⇌ FADH2 [cytosol] + 2-Dehydro-D-gluconate [periplasm]
   Genes: WP_083559224.1 and WP_083562705.1

Glyoxylate and dicarboxylate metabolism
1. Glyoxylate oxidase (GLXO1)
   Glyoxylate + H2O + NAD+ → 2 H+ + NADH + Oxalate  (cytosol)
   Genes: WP_083560924.1

Glyoxylate Metabolism
1. Glycerate kinase (GLYCK), EC 2.7.1.31
   ATP + (R)-Glycerate → 3-Phospho-D-glycerate + ADP + H+  (cytosol)
   Genes: WP_083562920.1

Glutathione metabolism
1. Glutathione peridoxase (GTHPi), EC 1.11.1.9
   2 Reduced glutathione + Hydrogen peroxide → Oxidized glutathione + 2 H2O  (cytosol)
   Genes: WP_083560410.1 or WP_083561291.1

Terpenoid backbone biosynthesis
1. Hydroxymethylglutaryl-CoA lyase (HMGL), EC 4.1.3.4
   Hydroxymethylglutaryl CoA → Acetoacetate + Acetyl-CoA  (cytosol)
   Genes: WP_083558899.1

Channel-type facilitator
1. Potassium transport out via proton antiport (Kt3r)
   Potassium [cytosol] + H+ [extracellular space] → H+ [cytosol] + Potassium [extracellular space]
   Genes: WP_083560255.1 or WP_083560262.1 or WP_083560265.1

Anaplerotic Pathway
1. Lactate dehydrogenase (LACD)
   Menaquinol 8 + 2 Pyruvate + Dihydrolipoyl carrier protein LarG ⇌ 2 D-Lactate + Menaquinone 8 + Lipoyl carrier protein LarG  (cytosol)

Glycine, serine and threonine metabolism
1. Dihydrolipoamide dehydrogenase (LPD5)
   NAD+ + Dihydrolipoyl carrier protein LarG → H+ + NADH + Lipoyl carrier protein LarG  (cytosol)
2. SER AL (SER_AL), EC 4.3.1.19
   L-Serine → H+ + Pyruvate + Ammonia  (cytosol)
   Genes: WP_083561834.1

Inositol phosphate metabolism
1. Myo Inositol 1 phosphate synthase (MI1PS), EC 5.5.1.4
   D-Glucose 6-phosphate → 1D-myo-Inositol 1-phosphate  (cytosol)

1 2 Propanediol Catabolism
1. Methylmalonate-semialdehyde dehydrogenase (propanol) (MMSAD2), EC 1.2.1.87
   CoA + NAD+ + Propanal ⇌ H+ + NADH + Propanoyl-CoA  (cytosol)

Energy Metabolism
1. NAD:FAD oxidoreductase (NADFADOR)
   FADH2 + 2 NAD+ + Ferredoxin (reduced form 4:2) ⇌ FAD + 2 NADH + Ferredoxin (oxidized form 4:2)  (cytosol)

Membrane bioenergetics
1. NADH dehydrogenase  Menaquinone 7  no proton (NADH4)
   H+ + NADH + Menaquinone 7 → NAD+ + Menaquinol 7  (cytosol)
   Genes: WP_083560694.1
2. Nitrate reductase (NTR3B)
   2 H+ [cytosol] + Nitrate [cytosol] + Menaquinol 7 [cytosol] → H2O [cytosol] + Nitrite [cytosol] + 2 H+ [extracellular space] + Menaquinone 7 [cytosol]
   Genes: WP_083561404.1 and WP_083562755.1

Other
1. Ammomnium proton dissociation (NH3c)
   H+ + Ammonia ⇌ Ammonium  (cytosol)
   Genes: none (spontaneous)

Biomass and maintenance functions
1. Nucleoside-triphosphatase (ATP) (NTP1), EC 3.6.4.9
   ATP + H2O → ADP + H+ + Phosphate  (cytosol)
   Genes: WP_083562004.1 or WP_083562109.1 or WP_083562293.1
2. ATP maintenance requirement (ATPM), EC 3.6.1.15, 3.6.1.3, 3.6.1.5
   ATP + H2O → ADP + H+ + Phosphate  (cytosol)
   Genes: none (spontaneous)

Nitrite metabolism
1. NTRARz
   Nitrate + Reduced thioredoxin → H2O + Nitrite + Oxidized thioredoxin  (cytosol)
   Genes: WP_083560961.1

Aromatic Acid Breakdown
1. Phenylacetic acid transport via outer membrane porin (PACt1)
   Phenylacetic acid [extracellular space] ⇌ Phenylacetic acid [periplasm]
   Genes: WP_083562238.1

Gluconeogenesis
1. Pyruvate dehydrogenase (lipoamide) (PDHa), EC 1.2.4.1
   H+ + Pyruvate + Lipoamide → CO2 + S-Acetyldihydrolipoamide  (cytosol)
   Genes: WP_083561040.1
2. Pyruvate dehydrogenase (dihydrolipoamide) reversible (PDHbr), EC 2.3.1.12
   CoA + S-Acetyldihydrolipoamide ⇌ Acetyl-CoA + Dihydrolipoamide  (cytosol)
   Genes: WP_083560748.1

Respiration
1. Polyphosphate kinase (PPK2r)
   ATP + Diphosphate → ADP + Inorganic triphosphate  (cytosol)
   Genes: WP_083560412.1 or WP_083561038.1
2. Polyphosphate kinase (PPKr)
   ATP + Phosphate → ADP + Diphosphate  (cytosol)
   Genes: WP_083561038.1

Calvin cycle/Pentose phosphate pathway
1. Phosphoribulokinase (PRUK), EC 2.7.1.19
   ATP + D-Ribulose 5-phosphate → ADP + H+ + D-Ribulose 1,5-bisphosphate  (cytosol)
   Genes: WP_083563398.1

Carbon fixation
1. Ribulose-bisphosphate carboxylase (RBCh), EC 4.1.1.39
   O2 + D-Ribulose 1,5-bisphosphate → 2-Phosphoglycolate + 3-Phospho-D-glycerate + 2 H+  (cytosol)

Pentose and glucuronate interconversions
1. Ribitol transport in via proton symporter (Rbtt2)
   H+ [extracellular space] + Ribitol [extracellular space] → H+ [cytosol] + Ribitol [cytosol]
2. Ribitol dehydrogenase (RBTDG), EC 1.1.1.56
   NAD+ + Ribitol ⇌ H+ + NADH + D-Ribulose  (cytosol)
   Genes: WP_083559773.1

Secondary transporters
1. D sorbitol transport in via proton symport (SBTt2)
   H+ [extracellular space] + D-Sorbitol [extracellular space] → H+ [cytosol] + D-Sorbitol [cytosol]
   Genes: WP_083562159.1

Oxidoreduction of electron transfer metabolites
1. Succinyl-coA reductase (NADPH) (SSCOARy), EC 1.2.1.76
   H+ + NADPH + Succinyl-CoA ⇌ CoA + NADP+ + Succinic semialdehyde  (cytosol)

Cofactor and Prosthetic Group Metabolism
1. Hydrogen peroxide reductase (thioredoxin) (THIORDXi), EC 1.11.1.16
   Hydrogen peroxide + Reduced thioredoxin → 2 H2O + Oxidized thioredoxin  (cytosol)
   Genes: (WP_083558914.1 and WP_083560530.1) or (WP_083558914.1 and WP_083561011.1) or (WP_083558914.1 and WP_083561322.1)

Tryptophan metabolism
1. Tryptophan transaminase (TRPTA), EC 2.6.1.27
   2-Oxoglutarate + L-Tryptophan ⇌ L-Glutamate + Indolepyruvate  (cytosol)
   Genes: WP_083560805.1 or WP_083562708.1 or WP_083563497.1